Citric Acid Cycle in Lutibacter agarilyticus DSM 29150
Subsystem of EMBL GEMs Lutibacter agarilyticus DSM 29150, a genome-scale metabolic model of Lutibacter agarilyticus DSM 29150. It holds 9 reactions and 8 genes.
The model file names no subsystems; reactions are grouped by the subsystem or pathway that their identifiers have in BiGG, VMH, KEGG or MetaCyc, so a group may be only a fragment of its pathway.

1. Oxoglutarate dehydrogenase (dihydrolipoamide S-succinyltransferase) (AKGDb), EC 2.3.1.61
   CoA + S Succinyldihydrolipoamide → Succinyl-CoA + Dihydrolipoamide  (cytosol)

2. Succinyl-CoA synthetase (ADP-forming) (SUCOAS), EC 6.2.1.5
   ATP + CoA + Succinate ⇌ ADP + Phosphate + Succinyl-CoA  (cytosol)
   Genes: WP_089379866.1 and WP_089381893.1

3. Fumarase (FUM), EC 4.2.1.2
   Fumarate + H2O ⇌ L-Malate  (cytosol)
   Genes: WP_089380189.1

4. Malate dehydrogenase (MDH), EC 1.1.1.37
   L-Malate + NAD+ ⇌ H+ + NADH + Oxaloacetate  (cytosol)
   Genes: WP_089381014.1

5. Citrate synthase (CS), EC 2.3.3.3
   Acetyl-CoA + H2O + Oxaloacetate → Citrate + CoA + H+  (cytosol)
   Genes: WP_089380830.1

6. Aconitase (ACONT), EC 4.2.1.3
   Citrate ⇌ Isocitrate  (cytosol)
   Genes: WP_089379992.1 or WP_089379993.1

7. Aconitase (half-reaction B, Isocitrate hydro-lyase) (ACONTb), EC 4.2.1.3
   Cis-Aconitate + H2O ⇌ Isocitrate  (cytosol)
   Genes: WP_089379992.1

8. Isocitrate dehydrogenase (NADP) (ICDHyr), EC 1.1.1.42
   Isocitrate + NADP+ ⇌ 2-Oxoglutarate + CO2 + NADPH  (cytosol)
   Genes: WP_089381332.1

9. Aconitase (half-reaction A, Citrate hydro-lyase) (ACONTa), EC 4.2.1.3
   Citrate ⇌ Cis-Aconitate + H2O  (cytosol)
   Genes: WP_089379992.1

Genes: WP_089379992.1, WP_089379993.1, WP_089380830.1, WP_089380189.1, WP_089381332.1, WP_089381014.1, WP_089379866.1, WP_089381893.1